One subsystem of EMBL GEMs Chromobacterium violaceum ATCC 12472, a genome-scale metabolic model of Chromobacterium violaceum ATCC 12472: 6 reactions and 7 genes.
The model file names no subsystems; reactions are grouped by the subsystem or pathway that their identifiers have in BiGG, VMH, KEGG or MetaCyc, so a group may be only a fragment of its pathway.

reaction | equation | compartment | EC | gene rule | PMID
Isocitrate lyase | Isocitrate => Glyoxylate + Succinate | cytosol | 4.1.3.1 | aceA [WP_011135193_1] | -
Malate synthase | Acetyl-CoA + Glyoxylate + H2O => Coenzyme A + H+ + L-Malate | cytosol | 2.3.3.9 | aceB [WP_011136851_1] | -
Malic enzyme (NADP) | L-Malate + Nicotinamide adenine dinucleotide phosphate => CO2 + Nicotinamide adenine dinucleotide phosphate - reduced + Pyruvate | cytosol | 1.1.1.40 | CV_RS04460 [WP_011134471_1] | -
Inorganic diphosphatase | H2O + Diphosphate => H+ + 2 Phosphate | cytosol | 3.6.1.1 | ppa [WP_011136919_1] or surE [WP_011137226_1] or WP_043597491.1 | -
Inorganic triphosphatase | H2O + Inorganic triphosphate => H+ + Phosphate + Diphosphate | cytosol | 3.6.1.25 | surE [WP_011137226_1] or WP_043597491.1 | -
Phosphoenolpyruvate carboxylase | CO2 + H2O + Phosphoenolpyruvate => H+ + Oxaloacetate + Phosphate | cytosol | 4.1.1.31 | ppc [WP_011133610_1] | -

Subsystem: Anaplerotic Reactions